Lipopolysaccharide biosynthesis in Dyella solisilvae

Class: Bacterial outer membrane biogenesis. Proteins placed by automatic annotation (unreviewed entries).

Member: 3-deoxy-8-phosphooctulonate synthase (EC 2.5.1.55). Genes: kdsA (DVT68_14595, A0A370K759)
  D-arabinose 5-phosphate + phosphoenolpyruvate + H2O = 3-deoxy-alpha-D-manno-2-octulosonate-8-phosphate + phosphate [RHEA:14053]
Member: Kdo2-lipid IVA acyltransferase (EC 2.3.1.241). Genes: lpxL (DVT68_19050, A0A370K2X7)
  an alpha-Kdo-(2->4)-alpha-Kdo-(2->6)-lipid IVA + a fatty acyl-[ACP] = an alpha-Kdo-(2->4)-alpha-Kdo-(2->6)-(acyl)-lipid IVA + holo-[ACP] [RHEA:69396]
